Glutathione biosynthesis in Nitrosomonas nitrosa

Class: Sulfur metabolism. Proteins placed by automatic annotation (unreviewed entries).

Sub-pathway: glutathione from L-cysteine and L-glutamate
Step 2 of 2: glutathione synthase (EC 6.3.2.3). Genes: gshB (SAMN05421880_101158, A0A1I4L3X8)
  gamma-L-glutamyl-L-cysteine + glycine + ATP = glutathione + ADP + phosphate + H(+) [RHEA:13557]
